Pathway: Sulfur metabolism - Periplaneta americana (American cockroach)
KEGG pathway pame00920
Organism: Periplaneta americana (American cockroach) (Eukaryotes > Animals > Insects > other Insecta)
The steps and any description are KEGG's general ones. This genome's genes are matched to them by orthology.
Class: Metabolism > Energy metabolism

Sulfur is an essential element for life and the metabolism of organic sulfur compounds plays an important role in the global sulfur cycle. Sulfur occurs in various oxidation states ranging from +6 in sulfate to -2 in sulfide (H2S). Sulfate reduction can occur in both an energy consuming assimilatory pathway and an energy producing dissimilatory pathway. The assimilatory pathway, which is found in a wide range of organisms, produces reduced sulfur compounds for the biosynthesis of S-containing amino acids and does not lead to direct excretion of sulfide. In the dissimilatory pathway, which is restricted to obligatory anaerobic bacterial and archaeal lineages, sulfate (or sulfur) is the terminal electron acceptor of the respiratory chain producing large quantities of inorganic sulfide. Both pathways start from the activation of sulfate by reaction with ATP to form adenylyl sulfate (APS). In the assimilatory pathway APS is converted to 3'-phosphoadenylyl sulfate (PAPS) and then reduced to sulfite, and sulfite is further reduced to sulfide by the assimilatory sulfite reductase. In the dissimilatory pathway APS is directly reduced to sulfite, and sulfite is further reduced to sulfide by the dissimilatory sulfite reductase. The capacity for oxidation of sulfur is quite widespread among bacteria and archaea, comprising phototrophs and chemolithoautotrophs. The SOX (sulfur-oxidation) system is a well-known sulfur oxidation pathway and is found in both photosynthetic and non-photosynthetic sulfur-oxidizing bacteria. Green sulfur bacteria and purple sulfur bacteria carry out anoxygenic photosynthesis with reduced sulfur compounds such as sulfide and elemental sulfur, as well as thiosulfate (in some species with the SOX system), as the electron donor for photoautotrophic growth. In some chemolithoautotrophic sulfur oxidizers (such as Thiobacillus denitrificans), it has been suggested that dissimilatory sulfur reduction enzymes operate in the reverse direction, forming a sulfur oxidation pathway from sulfite to APS and then to sulfate.

Reactions:
Sulfate <=> Adenylyl sulfate. ATP + Sulfate <=> Diphosphate + Adenylyl sulfate (R00529, EC 2.7.7.4). Catalysed by 3'-phosphoadenosine 5'-phosphosulfate synthase: Papss (138691239).
Adenylyl sulfate => 3'-Phosphoadenylyl sulfate. ATP + Adenylyl sulfate <=> ADP + 3'-Phosphoadenylyl sulfate (R00509, EC 2.7.1.25). Catalysed by 3'-phosphoadenosine 5'-phosphosulfate synthase: Papss.
3'-Phosphoadenylyl sulfate => Adenylyl sulfate. 3'-Phosphoadenylyl sulfate + H2O <=> Adenylyl sulfate + Orthophosphate (R00508, EC 3.1.3.7). Catalysed by 3'(2'), 5'-bisphosphate nucleotidase: 138699726; Golgi-resident PAP phosphatase: 138691293.
Sulfite => Sulfate. Sulfite + Oxygen + H2O <=> Sulfate + Hydrogen peroxide (R00533, EC 1.8.3.1). Catalysed by sulfite oxidase: shop (138696578).
Hydrogen sulfide => S-Sulfanylglutathione. Hydrogen sulfide + Glutathione + Quinone <=> S-Sulfanylglutathione + Hydroquinone (R11929, EC 1.8.5.8). Catalysed by eukaryotic sulfide quinone oxidoreductase: Sqor (138705712).
S-Sulfanylglutathione => Sulfite. S-Sulfanylglutathione + Oxygen + H2O <=> Glutathione + Sulfite (R08678, EC 1.13.11.18). Catalysed by sulfur dioxygenase: 138700101.
Methanethiol => Hydrogen sulfide. Methanethiol + Oxygen + H2O <=> Hydrogen sulfide + Formaldehyde + Hydrogen peroxide (R01851, EC 1.8.3.4). Catalysed by methanethiol oxidase: 138706379, 138706383.
